A KEGG organism pathway
Organism: Flavobacterium pallidum (Prokaryotes > Bacteria > Bacteroidota > Flavobacterium)
Genes are placed on KEGG's reference pathway by orthology. The organism may not use every step.

Interactions and regulation (reference wiring, genes placed by orthology)
  Orthophosphate is linked to HYN49_08670 [phoR]/HYN49_02080 [phoR]/HYN49_08495 [phoR] (relation type not given).
  HYN49_08670 [phoR]/HYN49_02080 [phoR]/HYN49_08495 [phoR] activates HYN49_02085 [phoB1] by phosphorylation.
  Potassium cation activates HYN49_10790 [kdpD].
  HYN49_10790 [kdpD] activates HYN49_10795 [kdpE] by phosphorylation.
  HYN49_14655 [liaR] induces expression of HYN49_14655 [liaR].

Genes
  HYN49_08670: two-component sensor histidine kinase [K07636; EC 2.7.13.3]
  HYN49_02080: two-component sensor histidine kinase [K07636; EC 2.7.13.3]
  HYN49_08495: sensor histidine kinase [K07636; EC 2.7.13.3]
  HYN49_02085: DNA-binding response regulator [K07658]
  HYN49_10790: sensor histidine kinase [K07646; EC 2.7.13.3]
  HYN49_10795: DNA-binding response regulator [K07667]
  HYN49_09170: heme A synthase [K02259; EC 1.17.99.9]
  HYN49_00005: chromosomal replication initiator protein DnaA [K02313]
  HYN49_11150: peptidase M15 [K08641; EC 3.4.13.22]
  HYN49_02510: two-component sensor histidine kinase [K13532; EC 2.7.13.3]
  HYN49_00180: DNA-binding response regulator [K07688]
  HYN49_14655: helix-turn-helix transcriptional regulator [K11618]
  HYN49_12705: glutamine synthetase type III [K01915; EC 6.3.1.2]
  HYN49_11125: acetyl-CoA C-acetyltransferase [K00626; EC 2.3.1.9]
  HYN49_10665: acetyl-CoA C-acetyltransferase [K00626; EC 2.3.1.9]
  HYN49_06795: glutamate/aspartate:proton symporter GltP [K11103]
  rpoN (HYN49_02200): RNA polymerase sigma-54 factor [K03092]
  HYN49_09455: chemotaxis protein CheR [K00575; EC 2.1.1.80]
  HYN49_09460: chemotaxis protein CheB [K03412; EC 3.1.1.61, 3.5.1.44]
  HYN49_06805: histidine kinase [K11354; EC 2.7.13.3]
  HYN49_07285: hypothetical protein [K11354; EC 2.7.13.3]
  HYN49_05080: regulator of cell autolysis [K07718; EC 2.7.13.3]
  HYN49_03355: cytochrome C552 [K08738]
  HYN49_05585: transporter [K12340]
  HYN49_02390: transporter [K12340]
  HYN49_09385: TolC family protein [K12340]
  HYN49_09845: transporter [K12340]
  HYN49_00395: sugar transporter [K01991]
  HYN49_00205: sugar transporter [K01991]
  HYN49_00010: protein-tyrosine-phosphatase [K25307; EC 3.1.3.48]
  HYN49_00200: tyrosine protein kinase [K16692; EC 2.7.10.3]
  HYN49_00390: sugar transporter [K16692; EC 2.7.10.3]
  HYN49_03705: UDP-N-acetylglucosamine 2-epimerase (non-hydrolyzing) [K01791; EC 5.1.3.14]
  HYN49_06485: glycosyl hydrolase [K01179; EC 3.2.1.4]
  HYN49_07170: hypothetical protein [K07165]
  HYN49_07425: iron dicitrate transport regulator FecR [K07165]

Name of this pathway: Two-component system - Flavobacterium pallidum
KEGG pathway fpal02020
Class: Environmental Information Processing > Signal transduction
